urate degradation to allantoin I

Organism: Coccomyxa subellipsoidea C-169
Source: CsubellipsoideaCyc 1.0 (computationally predicted pathway/genome database)

Identifier: PWY-5691
Pathway class: Urate Degradation
Linked pathways: (S)-(+)-allantoin -> Allantoin Degradation
Evidence: computational

Summary:
Supporting evidence for this pathway in Coccomyxa subellipsoidea C-169: This pathway is on the list of Accept-If-Predicted Pathways, which includes pathways that are present widely throughout the plant kingdom. 

Summary from MetaCyc:

The purine degradation pathway plays an important role in nitrogen metabolism in most organisms. The final product of de novo purine biosynthesis, IMP, is degraded through sequential enzymatic steps into urate, which contains a high level of nitrogen [PMID 11891236] (see purine nucleotides degradation I (plants)). In most organisms, including some bacteria, plants, and certain animals, urate is metabolized via a common pathway, producing the stereospecific form (S)-(+)-allantoin as the final product [PMID 16317038]. Some organisms that are not able to degrade urate include humans, apes, birds and reptiles [PMID 16462750].

It has previously been thought that allantoin is formed from urate in a single step, catalyzed by ENZRXN-14266. However, it is now established that the process involves three different enzymes [PMID 16462750]. In the first step of the pathway urate is oxidized to 5-hydroxyisourate. The oxidation can be carried out by two distinct enzymes: eukaryotes and some bacteria use EC 1.7.3.3, as described in this pathway variant, while some prokaryotes possess EC 1.14.13.113, as described in urate conversion to allantoin II [PMID 23760935].

5-hydroxyisourate is relatively unstable, and indeed decomposes in vitro to yield allantoin. However, this spontaneous reaction is unlikely to be physiologically relevant, because spontaneous decomposition yields racemic allantoin, while organisms contain mostly the (S)-(+)-allantoin enantiomer.

An enzyme that catalyzes the hydrolysis of the N1-C6 bond of 5-hydroxyisourate, forming 2-oxo-4-hydroxy-4-carboxy-5-ureidoimidazoline, has been discovered and isolated from Glycine max [PMID 10567345]. An enzyme that catalyzes the decarboxylation of 2-oxo-4-hydroxy-4-carboxy-5-ureidoimidazoline to (S)-(+)-allantoin was first discovered in mouse [PMID 16462750] and later purified from Arabidopsis thaliana [PMID 20167108, 20511299], Bacillus subtilis [PMID 17567580] and Klebsiella pneumoniae [PMID 20826786].

This pathway is part of various metaboilc processes, including both degradative pathways, such as the degradation of purines to glyoxylate and urea or ammonia, and biosynthetic pathways, such as the plant biosynthesis of ureides, which is part of the mechanism used by tropical legumes to trasport the nitrogen fixed by their bacterial symbionts in the root nodules to the rest of the plant (see ureide biosynthesis).

Reaction steps:
1. urate + oxygen + H2O => 5-hydroxyisourate + hydrogen peroxide (EC 1.7.3.3; URATE-OXIDASE-RXN)
   enzyme: factor-independent urate hydroxylase, encoded by 52384; evidence: computational
2. 5-hydroxyisourate + H2O => H+ + 2-oxo-4-hydroxy-4-carboxy-5-ureidoimidazoline (EC 3.5.2.17; 3.5.2.17-RXN)
   enzyme: 5-hydroxyisourate hydrolase, encoded by 28529; evidence: computational
3. H+ + 2-oxo-4-hydroxy-4-carboxy-5-ureidoimidazoline => (S)-(+)-allantoin + CO2 (EC 4.1.1.97; RXN-6201)
   enzyme: 5-hydroxy-2-oxo-4-ureido-2,5-dihydro-1H imidazole-5-carboxylate decarboxylase, encoded by 28529; evidence: computational

Genes (2): 52384, 28529
